Methane metabolism in Capnocytophaga stomatis
Subsystem of 1848904.3 (emmamglass/ProbioticsAndWomensHealth), a genome-scale metabolic model of Capnocytophaga stomatis. It holds 6 reactions and 7 genes.
The model file names no subsystems; reactions are grouped by the subsystem or pathway that their identifiers have in BiGG, VMH, KEGG or MetaCyc, so a group may be only a fragment of its pathway.
Gene identifiers with a prefix, such as mhaz:BHR79_00205, appear to be sequence matches in KEGG and can belong to other species.

- CoM-S-S-CoB + Dihydromethanophenazine <=> HTP + Methanophenazine + CoM in the cytosol. Coenzyme B:coenzyme M:methanophenazine oxidoreductase (EC 1.8.98.1), encoded by mhaz:BHR79_00205 or csto:CGC58_10455.
- Glycerone-phosphate + Glyceraldehyde3-phosphate <=> D-fructose-1,6-bisphosphate in the cytosol. Fructose-Bisphosphate Aldolase, Putative (EC 4.1.2.13), encoded by csto:CGC58_00425.
- ATP + D-fructose-6-phosphate <=> D-fructose-1,6-bisphosphate + ADP + H+ in the cytosol. Phosphofructokinase (EC 2.7.1.11), encoded by csto:CGC58_11075.
- H2O + D-fructose-1,6-bisphosphate <=> Phosphate + D-fructose-6-phosphate in the cytosol. Fructose-1,6-Bisphosphatase, Putative / D-Fructose-1,6-Bisphosphate 1-Phosphohydrolase, Putative / Fbpase, Putative (EC 3.1.3.11), encoded by csto:CGC58_06655.
- H4MPT + L-Serine <=> H2O + Glycine + 5,10-Methylenetetrahydromethanopterin in the cytosol. 5,10-methylenetetrahydromethanopterin:glycine hydroxymethyltransferase (EC 2.1.2.-, 2.1.2.1), encoded by csto:CGC58_01490.
- Reduced coenzyme F420 + 5,10-Methylenetetrahydromethanopterin <=> Coenzyme F420 + 5-Methyl-H4MPT + H+ in the cytosol. 5,10-Methylenetetrahydromethanopterin:coenzyme-F420 oxidoreductase (EC 1.5.98.2, 1.5.99.11), encoded by ast:Asulf_02156.